A KEGG organism pathway
Organism: Roseimicrobium sp. ORNL1 (Prokaryotes > Bacteria > Verrucomicrobiota > Roseimicrobium)
Projected from a reference pathway through KEGG orthologs, so not all of it need apply to this organism.

Reactions
* epsilon-Caprolactone => 6-Hydroxyhexanoic acid. epsilon-Caprolactone + H2O <=> 6-Hydroxyhexanoic acid (R03751, EC 3.1.1.17). Catalysed by gluconolactonase: G5S37_19495, G5S37_03225.
* 5-Carboxy-2-pentenoyl-CoA => (3S)-3-Hydroxyadipyl-CoA. 5-Carboxy-2-pentenoyl-CoA + H2O <=> (3S)-3-Hydroxyadipyl-CoA (R06942, EC 4.2.1.17). Catalysed by 3-hydroxyacyl-CoA dehydrogenase / enoyl-CoA hydratase / 3-hydroxybutyryl-CoA epimerase: G5S37_08275.
* (3S)-3-Hydroxyadipyl-CoA => 3-Oxoadipyl-CoA. (3S)-3-Hydroxyadipyl-CoA + NAD+ <=> 3-Oxoadipyl-CoA + NADH + H+ (R06941, EC 1.1.1.35). Catalysed by 3-hydroxyacyl-CoA dehydrogenase / enoyl-CoA hydratase / 3-hydroxybutyryl-CoA epimerase: G5S37_08275.

Name of this pathway: Caprolactam degradation - Roseimicrobium sp. ORNL1
KEGG pathway roo00930
Class: Metabolism > Xenobiotics biodegradation and metabolism
